One subsystem of 16bestgem Pythium ultimum, a genome-scale metabolic model of Globisporangium ultimum: 3 reactions and 5 genes.

reaction | equation | compartment | EC | gene rule | PMID
N4-(beta-N-Acetyl-D-glucosaminyl)-L-asparagine amidohydrolase | N4-(β-N-acetyl-D-glucosaminyl)-L-asparagine + H2O → H+ + N-acetyl-β-glucosaminylamine + L-aspartate | cytosol | - | PYU1_T010645 | -
L-Aspartate:2-oxoglutarate aminotransferase | L-aspartate + 2-oxoglutarate ⇌ L-glutamate + oxaloacetate | cytosol | - | (PYU1_T004751) or (PYU1_T013734) or (PYU1_T007127) | -
L-Asparagine amidohydrolase | L-asparagine + H2O → L-aspartate + ammonium | cytosol | - | PYU1_T002925 | -

Subsystem: L-asparagine degradation III (mammalian)